L-proline biosynthesis in Sistotremastrum suecicum HHB10207 ss-3

Class: Amino-acid biosynthesis. Proteins placed by automatic annotation (unreviewed entries).

Sub-pathway: L-glutamate 5-semialdehyde from L-glutamate
Step 2 of 2: glutamate-5-semialdehyde dehydrogenase (EC 1.2.1.41). Genes: SISSUDRAFT_1114187 (A0A166CS90)
  L-glutamate 5-semialdehyde + phosphate + NADP(+) = L-glutamyl 5-phosphate + NADPH + H(+) [RHEA:19541]

Sub-pathway: L-proline from L-glutamate 5-semialdehyde
Step 1 of 1: pyrroline-5-carboxylate reductase (EC 1.5.1.2). Genes: SISSUDRAFT_1058946 (A0A166GW78)
  L-proline + NADP(+) = (S)-1-pyrroline-5-carboxylate + NADPH + 2 H(+) [RHEA:14109]

Not placed at a step:
Other members. Genes: SISSUDRAFT_1076881 (A0A166B2U1)
